Organism: Helianthus annuus. Proteins placed by automatic annotation (unreviewed entries).

Other members. Genes: UREA (HannXRQ_Chr12g0385371, A0A251T5H2)

Pathway: urea degradation (nitrogen metabolism) in Helianthus annuus.
